A KEGG organism pathway
Organism: Chaetura pelagica (chimney swift) (Eukaryotes > Animals > Birds > other Neoaves)
The steps and any description are KEGG's general ones. This genome's genes are matched to them by orthology.

Reaction sequence 1:
Step 1: Palmitoyl-CoA => trans-Hexadec-2-enoyl-CoA. Palmitoyl-CoA + FAD <=> trans-Hexadec-2-enoyl-CoA + FADH2 (R01279, EC 1.3.3.6, 1.3.8.7, 1.3.8.8). Catalysed by acyl-CoA oxidase: ACOX3 (104391049), ACOX1 (104393238); acyl-CoA dehydrogenase: ACADM (104386042); long-chain-acyl-CoA dehydrogenase: ACADL (104388092).
Step 2: trans-Hexadec-2-enoyl-CoA <=> (S)-3-Hydroxyhexadecanoyl-CoA. (S)-3-Hydroxyhexadecanoyl-CoA <=> trans-Hexadec-2-enoyl-CoA + H2O (R04738, EC 4.2.1.17). Catalysed by enoyl-CoA hydratase / 3-hydroxyacyl-CoA dehydrogenase / 3,2-trans-enoyl-CoA isomerase: EHHADH (104385120); enoyl-CoA hydratase / long-chain 3-hydroxyacyl-CoA dehydrogenase: HADHA (104392771).
Step 3: (S)-3-Hydroxyhexadecanoyl-CoA <=> 3-Oxopalmitoyl-CoA. (S)-3-Hydroxyhexadecanoyl-CoA + NAD+ <=> 3-Oxopalmitoyl-CoA + NADH + H+ (R04737, EC 1.1.1.211, 1.1.1.35). Catalysed by 3-hydroxyacyl-CoA dehydrogenase: HADH (104394509); enoyl-CoA hydratase / 3-hydroxyacyl-CoA dehydrogenase / 3,2-trans-enoyl-CoA isomerase: EHHADH; enoyl-CoA hydratase / long-chain 3-hydroxyacyl-CoA dehydrogenase: HADHA.
Step 4: 3-Oxopalmitoyl-CoA <=> Tetradecanoyl-CoA + Acetyl-CoA. Tetradecanoyl-CoA + Acetyl-CoA <=> CoA + 3-Oxopalmitoyl-CoA (R03991, EC 2.3.1.16). Catalysed by acetyl-CoA acyltransferase 2: 104392324, ACAA2 (104398396); acetyl-CoA acyltransferase: HADHB (104392737); acetyl-CoA acyltransferase 1: ACAA1 (104396173).
Step 5: Tetradecanoyl-CoA => trans-Tetradec-2-enoyl-CoA. Tetradecanoyl-CoA + FAD <=> trans-Tetradec-2-enoyl-CoA + FADH2 (R03990, EC 1.3.3.6, 1.3.8.7, 1.3.8.8). Catalysed by acyl-CoA oxidase: ACOX3, ACOX1; acyl-CoA dehydrogenase: ACADM; long-chain-acyl-CoA dehydrogenase: ACADL.
Step 6: trans-Tetradec-2-enoyl-CoA <=> (S)-3-Hydroxytetradecanoyl-CoA. (S)-3-Hydroxytetradecanoyl-CoA <=> trans-Tetradec-2-enoyl-CoA + H2O (R04740, EC 4.2.1.17). Catalysed by enoyl-CoA hydratase / 3-hydroxyacyl-CoA dehydrogenase / 3,2-trans-enoyl-CoA isomerase: EHHADH; enoyl-CoA hydratase / long-chain 3-hydroxyacyl-CoA dehydrogenase: HADHA.
Step 7: (S)-3-Hydroxytetradecanoyl-CoA <=> 3-Oxotetradecanoyl-CoA. (S)-3-Hydroxytetradecanoyl-CoA + NAD+ <=> 3-Oxotetradecanoyl-CoA + NADH (R04739, EC 1.1.1.211, 1.1.1.35). Catalysed by 3-hydroxyacyl-CoA dehydrogenase: HADH; enoyl-CoA hydratase / 3-hydroxyacyl-CoA dehydrogenase / 3,2-trans-enoyl-CoA isomerase: EHHADH; enoyl-CoA hydratase / long-chain 3-hydroxyacyl-CoA dehydrogenase: HADHA.
Step 8: 3-Oxotetradecanoyl-CoA <=> Lauroyl-CoA + Acetyl-CoA. Lauroyl-CoA + Acetyl-CoA <=> CoA + 3-Oxotetradecanoyl-CoA (R03858, EC 2.3.1.16). Catalysed by acetyl-CoA acyltransferase 2: 104392324, ACAA2; acetyl-CoA acyltransferase: HADHB; acetyl-CoA acyltransferase 1: ACAA1.
Step 9: Lauroyl-CoA => 2-trans-Dodecenoyl-CoA. Lauroyl-CoA + FAD <=> 2-trans-Dodecenoyl-CoA + FADH2 (R03857, EC 1.3.3.6, 1.3.8.7, 1.3.8.8). Catalysed by acyl-CoA oxidase: ACOX3, ACOX1; acyl-CoA dehydrogenase: ACADM; long-chain-acyl-CoA dehydrogenase: ACADL.
Step 10: 2-trans-Dodecenoyl-CoA <=> (S)-3-Hydroxydodecanoyl-CoA. (S)-3-Hydroxydodecanoyl-CoA <=> 2-trans-Dodecenoyl-CoA + H2O (R04170, EC 4.2.1.17). Catalysed by enoyl-CoA hydratase / 3-hydroxyacyl-CoA dehydrogenase / 3,2-trans-enoyl-CoA isomerase: EHHADH; enoyl-CoA hydratase / long-chain 3-hydroxyacyl-CoA dehydrogenase: HADHA.
Step 11: (S)-3-Hydroxydodecanoyl-CoA <=> 3-Oxododecanoyl-CoA. (S)-3-Hydroxydodecanoyl-CoA + NAD+ <=> 3-Oxododecanoyl-CoA + NADH + H+ (R04741, EC 1.1.1.211, 1.1.1.35). Catalysed by 3-hydroxyacyl-CoA dehydrogenase: HADH; enoyl-CoA hydratase / 3-hydroxyacyl-CoA dehydrogenase / 3,2-trans-enoyl-CoA isomerase: EHHADH; enoyl-CoA hydratase / long-chain 3-hydroxyacyl-CoA dehydrogenase: HADHA.
Step 12: 3-Oxododecanoyl-CoA <=> Decanoyl-CoA + Acetyl-CoA. Decanoyl-CoA + Acetyl-CoA <=> CoA + 3-Oxododecanoyl-CoA (R04742, EC 2.3.1.16). Catalysed by acetyl-CoA acyltransferase 2: 104392324, ACAA2; acetyl-CoA acyltransferase: HADHB; acetyl-CoA acyltransferase 1: ACAA1.
Step 13: Decanoyl-CoA => trans-Dec-2-enoyl-CoA. Decanoyl-CoA + FAD <=> trans-Dec-2-enoyl-CoA + FADH2 (R04754, EC 1.3.3.6, 1.3.8.7, 1.3.8.8). Catalysed by acyl-CoA oxidase: ACOX3, ACOX1; acyl-CoA dehydrogenase: ACADM; long-chain-acyl-CoA dehydrogenase: ACADL.
Step 14: trans-Dec-2-enoyl-CoA <=> (S)-Hydroxydecanoyl-CoA. (S)-Hydroxydecanoyl-CoA <=> trans-Dec-2-enoyl-CoA + H2O (R04744, EC 4.2.1.17). Catalysed by enoyl-CoA hydratase / 3-hydroxyacyl-CoA dehydrogenase / 3,2-trans-enoyl-CoA isomerase: EHHADH; enoyl-CoA hydratase / long-chain 3-hydroxyacyl-CoA dehydrogenase: HADHA.
Step 15: (S)-Hydroxydecanoyl-CoA <=> 3-Oxodecanoyl-CoA. (S)-Hydroxydecanoyl-CoA + NAD+ <=> 3-Oxodecanoyl-CoA + NADH + H+ (R04743, EC 1.1.1.211, 1.1.1.35). Catalysed by 3-hydroxyacyl-CoA dehydrogenase: HADH; enoyl-CoA hydratase / 3-hydroxyacyl-CoA dehydrogenase / 3,2-trans-enoyl-CoA isomerase: EHHADH; enoyl-CoA hydratase / long-chain 3-hydroxyacyl-CoA dehydrogenase: HADHA.
Step 16: 3-Oxodecanoyl-CoA <=> Octanoyl-CoA + Acetyl-CoA. Octanoyl-CoA + Acetyl-CoA <=> CoA + 3-Oxodecanoyl-CoA (R03778, EC 2.3.1.16). Catalysed by acetyl-CoA acyltransferase 2: 104392324, ACAA2; acetyl-CoA acyltransferase: HADHB; acetyl-CoA acyltransferase 1: ACAA1.
Step 17: Octanoyl-CoA => trans-Oct-2-enoyl-CoA. Octanoyl-CoA + FAD <=> trans-Oct-2-enoyl-CoA + FADH2 (R03777, EC 1.3.3.6, 1.3.8.7, 1.3.8.8). Catalysed by acyl-CoA oxidase: ACOX3, ACOX1; acyl-CoA dehydrogenase: ACADM; long-chain-acyl-CoA dehydrogenase: ACADL.
Step 18: trans-Oct-2-enoyl-CoA <=> (S)-3-Hydroxyoctanoyl-CoA. (S)-3-Hydroxyoctanoyl-CoA <=> trans-Oct-2-enoyl-CoA + H2O (R04746, EC 4.2.1.17). Catalysed by enoyl-CoA hydratase / 3-hydroxyacyl-CoA dehydrogenase / 3,2-trans-enoyl-CoA isomerase: EHHADH; enoyl-CoA hydratase / long-chain 3-hydroxyacyl-CoA dehydrogenase: HADHA.
Step 19: (S)-3-Hydroxyoctanoyl-CoA <=> 3-Oxooctanoyl-CoA. (S)-3-Hydroxyoctanoyl-CoA + NAD+ <=> 3-Oxooctanoyl-CoA + NADH + H+ (R04745, EC 1.1.1.211, 1.1.1.35). Catalysed by 3-hydroxyacyl-CoA dehydrogenase: HADH; enoyl-CoA hydratase / 3-hydroxyacyl-CoA dehydrogenase / 3,2-trans-enoyl-CoA isomerase: EHHADH; enoyl-CoA hydratase / long-chain 3-hydroxyacyl-CoA dehydrogenase: HADHA.
Step 20: 3-Oxooctanoyl-CoA <=> Hexanoyl-CoA + Acetyl-CoA. Hexanoyl-CoA + Acetyl-CoA <=> CoA + 3-Oxooctanoyl-CoA (R04747, EC 2.3.1.16). Catalysed by acetyl-CoA acyltransferase 2: 104392324, ACAA2; acetyl-CoA acyltransferase: HADHB; acetyl-CoA acyltransferase 1: ACAA1.
Step 21: Hexanoyl-CoA => trans-Hex-2-enoyl-CoA. Hexanoyl-CoA + FAD <=> trans-Hex-2-enoyl-CoA + FADH2 (R04751, EC 1.3.3.6, 1.3.8.1, 1.3.8.5, 1.3.8.7, 1.3.8.8). Catalysed by acyl-CoA oxidase: ACOX3, ACOX1; butyryl-CoA dehydrogenase: ACADS (104395181); acyl-CoA dehydrogenase: ACADM; long-chain-acyl-CoA dehydrogenase: ACADL; short-chain 2-methylacyl-CoA dehydrogenase: ACADSB (104389136).
Step 22: trans-Hex-2-enoyl-CoA <=> (S)-Hydroxyhexanoyl-CoA. (S)-Hydroxyhexanoyl-CoA <=> trans-Hex-2-enoyl-CoA + H2O (R04749, EC 4.2.1.17). Catalysed by enoyl-CoA hydratase / 3-hydroxyacyl-CoA dehydrogenase / 3,2-trans-enoyl-CoA isomerase: EHHADH; enoyl-CoA hydratase / long-chain 3-hydroxyacyl-CoA dehydrogenase: HADHA.
Step 23: (S)-Hydroxyhexanoyl-CoA <=> 3-Oxohexanoyl-CoA. (S)-Hydroxyhexanoyl-CoA + NAD+ <=> 3-Oxohexanoyl-CoA + NADH + H+ (R04748, EC 1.1.1.211, 1.1.1.35). Catalysed by 3-hydroxyacyl-CoA dehydrogenase: HADH; enoyl-CoA hydratase / 3-hydroxyacyl-CoA dehydrogenase / 3,2-trans-enoyl-CoA isomerase: EHHADH; enoyl-CoA hydratase / long-chain 3-hydroxyacyl-CoA dehydrogenase: HADHA.
Step 24: 3-Oxohexanoyl-CoA <=> Butanoyl-CoA + Acetyl-CoA. Acetyl-CoA + Butanoyl-CoA <=> CoA + 3-Oxohexanoyl-CoA (R01177, EC 2.3.1.16, 2.3.1.9). Catalysed by acetyl-CoA C-acetyltransferase: ACAT1 (104390318), ACAT2 (104390786); acetyl-CoA acyltransferase 2: 104392324, ACAA2; acetyl-CoA acyltransferase: HADHB; acetyl-CoA acyltransferase 1: ACAA1.
Step 25: Butanoyl-CoA => Crotonoyl-CoA. Butanoyl-CoA + FAD <=> FADH2 + Crotonoyl-CoA (R01175, EC 1.3.3.6, 1.3.8.1, 1.3.8.7). Catalysed by acyl-CoA oxidase: ACOX3, ACOX1; butyryl-CoA dehydrogenase: ACADS; acyl-CoA dehydrogenase: ACADM; short-chain 2-methylacyl-CoA dehydrogenase: ACADSB.
Step 26: Crotonoyl-CoA <=> (S)-3-Hydroxybutanoyl-CoA. (S)-3-Hydroxybutanoyl-CoA <=> Crotonoyl-CoA + H2O (R03026, EC 4.2.1.17). Catalysed by enoyl-CoA hydratase / 3-hydroxyacyl-CoA dehydrogenase / 3,2-trans-enoyl-CoA isomerase: EHHADH; enoyl-CoA hydratase / long-chain 3-hydroxyacyl-CoA dehydrogenase: HADHA.
Step 27: (S)-3-Hydroxybutanoyl-CoA <=> Acetoacetyl-CoA. (S)-3-Hydroxybutanoyl-CoA + NAD+ <=> Acetoacetyl-CoA + NADH + H+ (R01975, EC 1.1.1.35). Catalysed by 3-hydroxyacyl-CoA dehydrogenase: HADH; enoyl-CoA hydratase / 3-hydroxyacyl-CoA dehydrogenase / 3,2-trans-enoyl-CoA isomerase: EHHADH.
Step 28: Acetoacetyl-CoA <=> Acetyl-CoA. 2 Acetyl-CoA <=> CoA + Acetoacetyl-CoA (R00238, EC 2.3.1.16, 2.3.1.9). Catalysed by acetyl-CoA C-acetyltransferase: ACAT1, ACAT2; acetyl-CoA acyltransferase 2: 104392324, ACAA2; acetyl-CoA acyltransferase: HADHB; acetyl-CoA acyltransferase 1: ACAA1.

Further reactions:
* Hexadecanoic acid <=> Palmitoyl-CoA. ATP + Hexadecanoic acid + CoA <=> AMP + Palmitoyl-CoA + Diphosphate (R01280, EC 6.2.1.3). Catalysed by long-chain-fatty-acid---CoA ligase: ACSL4 (104388290), ACSL6 (104391865), ACSL3 (104392238), ACSL1 (104393007), ACSL5 (104397901); long-chain-fatty-acid---CoA ligase: ACSBG1 (104385975), ACSBG2 (104395836).
* L-Palmitoylcarnitine => Palmitoyl-CoA. Palmitoyl-CoA + L-Carnitine <=> CoA + L-Palmitoylcarnitine (R01923, EC 2.3.1.21). Catalysed by carnitine O-palmitoyltransferase 1, liver isoform: CPT1A (104387650); carnitine O-palmitoyltransferase 2: CPT2 (104385170).
* cis,cis-3,6-Dodecadienoyl-CoA <=> trans,cis-Lauro-2,6-dienoyl-CoA (R04756, EC 5.3.3.8). Catalysed by enoyl-CoA hydratase / 3-hydroxyacyl-CoA dehydrogenase / 3,2-trans-enoyl-CoA isomerase: EHHADH; Delta3-Delta2-enoyl-CoA isomerase: ECI1 (104386817); Delta3-Delta2-enoyl-CoA isomerase: ECI2 (104391594).
* Primary alcohol <=> Aldehyde. Primary alcohol + NAD+ <=> Aldehyde + NADH + H+ (R00623, EC 1.1.1.1). Catalysed by S-(hydroxymethyl)glutathione dehydrogenase / alcohol dehydrogenase: 104393673; alcohol dehydrogenase 1/7: 104393657, 104393672.
* Aldehyde <=> Fatty acid. Aldehyde + NAD+ + H2O <=> Fatty acid + NADH + H+ (R00631, EC 1.2.1.3). Catalysed by aldehyde dehydrogenase (NAD+): ALDH2 (104389435), 104398916, 104398975; aldehyde dehydrogenase family 9 member A1: ALDH9A1 (104392904); aldehyde dehydrogenase family 7 member A1: ALDH7A1 (104391245).
* Fatty acid => omega-Hydroxy fatty acid. Fatty acid + Oxygen + [Reduced NADPH---hemoprotein reductase] <=> omega-Hydroxy fatty acid + [Oxidized NADPH---hemoprotein reductase] + H2O (R01348, EC 1.14.14.80). Catalysed by long-chain fatty acid omega-monooxygenase: 104394510.

Compounds on the reference map, across all species:
CoA; Acetyl-CoA; Aldehyde; Butanoyl-CoA; Palmitoyl-CoA; Fatty acid; Primary alcohol; Acyl-carrier protein; Hexadecanoic acid; Acetoacetyl-CoA; Reduced rubredoxin; Oxidized rubredoxin; Glutarate; Hexadecanal; Glutaryl-CoA; Long-chain fatty acid; 1-Hexadecanol; Crotonoyl-CoA; (S)-3-Hydroxybutanoyl-CoA; Alkane; Lauroyl-CoA; Octanoyl-CoA; Tetradecanoyl-CoA; L-Palmitoylcarnitine; 2-trans-Dodecenoyl-CoA; omega-Hydroxy fatty acid; (R)-3-Hydroxybutanoyl-CoA; alpha-Hydroxy fatty acid; (S)-3-Hydroxyhexadecanoyl-CoA; 3-Oxopalmitoyl-CoA; (S)-3-Hydroxytetradecanoyl-CoA; 3-Oxotetradecanoyl-CoA; (S)-3-Hydroxydodecanoyl-CoA; 3-Oxododecanoyl-CoA; (S)-Hydroxydecanoyl-CoA; 3-Oxodecanoyl-CoA; (S)-3-Hydroxyoctanoyl-CoA; 3-Oxooctanoyl-CoA; (S)-Hydroxyhexanoyl-CoA; 3-Oxohexanoyl-CoA; Hexanoyl-CoA; trans-Hex-2-enoyl-CoA; trans-Hexadec-2-enoyl-CoA; trans-Tetradec-2-enoyl-CoA; Decanoyl-CoA; trans-Dec-2-enoyl-CoA; trans-Oct-2-enoyl-CoA; trans,cis-Lauro-2,6-dienoyl-CoA; cis,cis-3,6-Dodecadienoyl-CoA; Long-chain acyl-[acyl-carrier protein]

Name of this pathway: Fatty acid degradation - Chaetura pelagica (chimney swift)
KEGG pathway cpea00071
Class: Metabolism > Lipid metabolism

Modules complete in this genome:
* beta-Oxidation, acyl-CoA synthesis (M00086)
* beta-Oxidation (M00087)

Related pathways:
* Citrate cycle (TCA cycle); Fatty acid biosynthesis; Fatty acid elongation; Glycerolipid metabolism; Glyoxylate and dicarboxylate metabolism; Butanoate metabolism
